IMP biosynthesis via de novo pathway in Kerstersia gyiorum

Class: Purine metabolism. Proteins placed by automatic annotation (unreviewed entries).

Sub-pathway: IMP from 5-formamido-1-(5-phospho-D-ribosyl)imidazole-4-carboxamide
Step 1 of 1: IMP cyclohydrolase (EC 3.5.4.10); phosphoribosylaminoimidazolecarboxamide formyltransferase (EC 2.1.2.3). Genes: purH (AAV32_16360, A0A171KNH3)
  IMP + H2O = 5-formamido-1-(5-phospho-D-ribosyl)imidazole-4-carboxamide [RHEA:18445]
  (6R)-10-formyltetrahydrofolate + 5-amino-1-(5-phospho-beta-D-ribosyl)imidazole-4-carboxamide = 5-formamido-1-(5-phospho-D-ribosyl)imidazole-4-carboxamide + (6S)-5,6,7,8-tetrahydrofolate [RHEA:22192]

Sub-pathway: N(1)-(5-phospho-D-ribosyl)glycinamide from 5-phospho-alpha-D-ribose 1-diphosphate
Step 1 of 2: amidophosphoribosyltransferase (EC 2.4.2.14). Genes: purF (AAV32_11785, A0A171KQR8)
  5-phospho-beta-D-ribosylamine + L-glutamate + diphosphate = 5-phospho-alpha-D-ribose 1-diphosphate + L-glutamine + H2O [RHEA:14905]
Step 2 of 2: phosphoribosylamine--glycine ligase (EC 6.3.4.13). Genes: purD (AAV32_14700, A0A171KPJ6)
  5-phospho-beta-D-ribosylamine + glycine + ATP = N(1)-(5-phospho-beta-D-ribosyl)glycinamide + ADP + phosphate + H(+) [RHEA:17453]

Sub-pathway: N(2)-formyl-N(1)-(5-phospho-D-ribosyl)glycinamide from N(1)-(5-phospho-D-ribosyl)glycinamide (10-formyl THF route)
Step 1 of 1: phosphoribosylglycinamide formyltransferase 1 (EC 2.1.2.2). Genes: purN (AAV32_04305, A0A171KUY8)
  N(1)-(5-phospho-beta-D-ribosyl)glycinamide + (6R)-10-formyltetrahydrofolate = N(2)-formyl-N(1)-(5-phospho-beta-D-ribosyl)glycinamide + (6S)-5,6,7,8-tetrahydrofolate + H(+) [RHEA:15053]

Sub-pathway: N(2)-formyl-N(1)-(5-phospho-D-ribosyl)glycinamide from N(1)-(5-phospho-D-ribosyl)glycinamide (formate route)
Step 1 of 1: phosphoribosylglycinamide formyltransferase 2 (EC 6.3.1.21). Genes: purT (AAV32_10565, A0A171KRV8)
  N(1)-(5-phospho-beta-D-ribosyl)glycinamide + formate + ATP = N(2)-formyl-N(1)-(5-phospho-beta-D-ribosyl)glycinamide + ADP + phosphate + H(+) [RHEA:24829]

Sub-pathway: 5-amino-1-(5-phospho-D-ribosyl)imidazole from N(2)-formyl-N(1)-(5-phospho-D-ribosyl)glycinamide
Step 1 of 2: phosphoribosylformylglycinamidine synthase (EC 6.3.5.3). Genes: purL (AAV32_05220, A0A171KU94)
  N(2)-formyl-N(1)-(5-phospho-beta-D-ribosyl)glycinamide + L-glutamine + ATP + H2O = 2-formamido-N(1)-(5-O-phospho-beta-D-ribosyl)acetamidine + L-glutamate + ADP + phosphate + H(+) [RHEA:17129]
Step 2 of 2: phosphoribosylformylglycinamidine cyclo-ligase (EC 6.3.3.1). Genes: purM (AAV32_05600, A0A171KUF1)
  2-formamido-N(1)-(5-O-phospho-beta-D-ribosyl)acetamidine + ATP = 5-amino-1-(5-phospho-beta-D-ribosyl)imidazole + ADP + phosphate + H(+) [RHEA:23032]

Sub-pathway: 5-amino-1-(5-phospho-D-ribosyl)imidazole-4-carboxylate from 5-amino-1-(5-phospho-D-ribosyl)imidazole (N5-CAIR route)
Step 1 of 2: 5-(carboxyamino)imidazole ribonucleotide synthase (EC 6.3.4.18). Genes: purK (AAV32_15365, A0A171KP25)
  5-amino-1-(5-phospho-beta-D-ribosyl)imidazole + hydrogencarbonate + ATP = 5-carboxyamino-1-(5-phospho-D-ribosyl)imidazole + ADP + phosphate + 2 H(+) [RHEA:19317]
Step 2 of 2: 5-(carboxyamino)imidazole ribonucleotide mutase (EC 5.4.99.18). Genes: purE (AAV32_15370, A0A171KP88)
  5-carboxyamino-1-(5-phospho-D-ribosyl)imidazole + H(+) = 5-amino-1-(5-phospho-D-ribosyl)imidazole-4-carboxylate [RHEA:13193]

Sub-pathway: 5-amino-1-(5-phospho-D-ribosyl)imidazole-4-carboxamide from 5-amino-1-(5-phospho-D-ribosyl)imidazole-4-carboxylate
Step 1 of 2: phosphoribosylaminoimidazolesuccinocarboxamide synthase (EC 6.3.2.6). Genes: purC (AAV32_15375, A0A171KP26)
  5-amino-1-(5-phospho-D-ribosyl)imidazole-4-carboxylate + L-aspartate + ATP = (2S)-2-[5-amino-1-(5-phospho-beta-D-ribosyl)imidazole-4-carboxamido]succinate + ADP + phosphate + 2 H(+) [RHEA:22628]
Step 2 of 2: adenylosuccinate lyase (EC 4.3.2.2). Genes: AAV32_14615 (A0A171KPJ3)
  (2S)-2-[5-amino-1-(5-phospho-beta-D-ribosyl)imidazole-4-carboxamido]succinate = 5-amino-1-(5-phospho-beta-D-ribosyl)imidazole-4-carboxamide + fumarate [RHEA:23920]
  N(6)-(1,2-dicarboxyethyl)-AMP = fumarate + AMP [RHEA:16853]

Sub-pathway: formate from 10-formyl-5,6,7,8-tetrahydrofolate
Step 1 of 1: formyltetrahydrofolate deformylase (EC 3.5.1.10). Genes: purU (AAV32_15345, A0A171KP21)
  (6R)-10-formyltetrahydrofolate + H2O = (6S)-5,6,7,8-tetrahydrofolate + formate + H(+) [RHEA:19833]
